Pathway: Vitamin B6 metabolism - Pseudomonas cucumis
KEGG pathway pcuc00750
Organism: Pseudomonas cucumis (Prokaryotes > Bacteria > other Gammaproteobacteria > Pseudomonas)
The steps and any description are KEGG's general ones. This genome's genes are matched to them by orthology.
Only part of this genome's gene assignments is listed here.
Class: Metabolism > Metabolism of cofactors and vitamins

Pyridoxal phosphate biosynthesis, erythrose-4P => pyridoxal-P (module M00124, complete in this genome)
(1) D-Erythrose 4-phosphate <=> 4-Phospho-D-erythronate. D-Erythrose 4-phosphate + NAD+ + H2O <=> 4-Phospho-D-erythronate + NADH + H+ (R01825, EC 1.2.1.72). Catalysed by D-erythrose 4-phosphate dehydrogenase: epd (PSH97_26060).
(2) 4-Phospho-D-erythronate <=> 2-Oxo-3-hydroxy-4-phosphobutanoate. 4-Phospho-D-erythronate + NAD+ <=> 2-Oxo-3-hydroxy-4-phosphobutanoate + NADH + H+ (R04210, EC 1.1.1.290). Catalysed by erythronate-4-phosphate dehydrogenase: pdxB (PSH97_09510).
(3) 2-Oxo-3-hydroxy-4-phosphobutanoate <=> O-Phospho-4-hydroxy-L-threonine. O-Phospho-4-hydroxy-L-threonine + 2-Oxoglutarate <=> 2-Oxo-3-hydroxy-4-phosphobutanoate + L-Glutamate (R05085, EC 2.6.1.52). Catalysed by phosphoserine aminotransferase: serC (PSH97_20230).
(4) O-Phospho-4-hydroxy-L-threonine => 2-Amino-3-oxo-4-phosphonooxybutyrate. O-Phospho-4-hydroxy-L-threonine + NAD+ <=> 2-Amino-3-oxo-4-phosphonooxybutyrate + NADH + H+ (R05681, EC 1.1.1.262). Catalysed by 4-hydroxythreonine-4-phosphate dehydrogenase: pdxA (PSH97_25435).
(5) 2-Amino-3-oxo-4-phosphonooxybutyrate => 3-Amino-2-oxopropyl phosphate. 2-Amino-3-oxo-4-phosphonooxybutyrate <=> 3-Amino-2-oxopropyl phosphate + CO2 (R07406, EC 1.1.1.262). Catalysed by 4-hydroxythreonine-4-phosphate dehydrogenase: pdxA.
(6) 3-Amino-2-oxopropyl phosphate => Pyridoxine phosphate. 3-Amino-2-oxopropyl phosphate + 1-Deoxy-D-xylulose 5-phosphate <=> Pyridoxine phosphate + Orthophosphate + 2 H2O (R05838, EC 2.6.99.2). Catalysed by pyridoxine 5-phosphate synthase: pdxJ (PSH97_22925).
(7) Pyridoxine phosphate => Pyridoxal phosphate. Pyridoxine phosphate + Oxygen <=> Hydrogen peroxide + Pyridoxal phosphate (R00278, EC 1.4.3.5). Catalysed by pyridoxamine 5'-phosphate oxidase: pdxH (PSH97_05955), pdxH (PSH97_16830).

Further reactions
- O-Phospho-4-hydroxy-L-threonine => 4-Hydroxy-L-threonine. O-Phospho-4-hydroxy-L-threonine + H2O <=> 4-Hydroxy-L-threonine + Orthophosphate (R05086, EC 4.2.3.1). Catalysed by threonine synthase: thrC (PSH97_04975).
- Pyridoxal => Pyridoxal phosphate. ATP + Pyridoxal <=> ADP + Pyridoxal phosphate (R00174, EC 2.7.1.35). Catalysed by pyridoxine kinase: pdxY (PSH97_28090).
- Pyridoxine <=> Pyridoxal. Pyridoxine + Oxygen <=> Pyridoxal + Hydrogen peroxide (R01711, EC 1.4.3.5). Catalysed by pyridoxamine 5'-phosphate oxidase: pdxH.
- Pyridoxine => Pyridoxine phosphate. ATP + Pyridoxine <=> ADP + Pyridoxine phosphate (R01909, EC 2.7.1.35). Catalysed by pyridoxine kinase: pdxY.
- Pyridoxamine phosphate => Pyridoxal phosphate. Pyridoxamine phosphate + H2O + Oxygen <=> Pyridoxal phosphate + Ammonia + Hydrogen peroxide (R00277, EC 1.4.3.5). Catalysed by pyridoxamine 5'-phosphate oxidase: pdxH.
- Pyridoxamine <=> Pyridoxal. Pyridoxamine + H2O + Oxygen <=> Pyridoxal + Ammonia + Hydrogen peroxide (R01710, EC 1.4.3.5). Catalysed by pyridoxamine 5'-phosphate oxidase: pdxH.
- Pyridoxamine => Pyridoxamine phosphate. ATP + Pyridoxamine <=> ADP + Pyridoxamine phosphate (R02493, EC 2.7.1.35). Catalysed by pyridoxine kinase: pdxY.

Modules complete in this genome
- Pyridoxal phosphate biosynthesis, erythrose-4P => pyridoxal-P (M00124)
